Cell wall organisation > sporopollenin > biosynthesis
Lotus japonicus, MapMan bin assignment (MapMan store resource 543)

Identifier: 21.8.1
Parent bin: Cell wall organisation > sporopollenin
Child terms with annotated genes: Cell wall organisation > sporopollenin > biosynthesis > transcriptional regulator (MS1) (1); Cell wall organisation > sporopollenin > biosynthesis > transcriptional key regulator (MS188) (1); Cell wall organisation > sporopollenin > biosynthesis > acyl-CoA synthetase (ACS5) (1); Cell wall organisation > sporopollenin > biosynthesis > fatty acyl-CoA reductase (MS2) (1); Cell wall organisation > sporopollenin > biosynthesis > hydroxyalkyl alpha-pyrone synthase (PKS) (2); Cell wall organisation > sporopollenin > biosynthesis > tetraketide alpha-pyrone reductase (TKPR) (2); Cell wall organisation > sporopollenin > biosynthesis > medium-chain fatty acid hydroxylase (DEX2) (1); Cell wall organisation > sporopollenin > biosynthesis > long-chain fatty acid hydroxylase (CYP704B) (1)

Cell wall organisation > sporopollenin > biosynthesis > transcriptional regulator (MS1) (1):
- lotjagi2g1v0303400

Cell wall organisation > sporopollenin > biosynthesis > transcriptional key regulator (MS188) (1):
lotjagi6g1v0137000

Cell wall organisation > sporopollenin > biosynthesis > acyl-CoA synthetase (ACS5) (1):
lotjagi6g1v0142900

Cell wall organisation > sporopollenin > biosynthesis > fatty acyl-CoA reductase (MS2) (1):
- lotjagi5g1v0115200

Cell wall organisation > sporopollenin > biosynthesis > hydroxyalkyl alpha-pyrone synthase (PKS) (2):
- lotjagi3g1v0532600
- lotjagi1g1v0599400

Cell wall organisation > sporopollenin > biosynthesis > tetraketide alpha-pyrone reductase (TKPR) (2):
lotjagi2g1v0276600 lotjagi3g1v0020100

Cell wall organisation > sporopollenin > biosynthesis > medium-chain fatty acid hydroxylase (DEX2) (1):
- lotjagi3g1v0042600

Cell wall organisation > sporopollenin > biosynthesis > long-chain fatty acid hydroxylase (CYP704B) (1):
- lotjagi3g1v0409800
